Axon guidance - Myotis myotis (greater mouse-eared bat)
KEGG pathway mmyo04360
Organism: Myotis myotis (greater mouse-eared bat) (Eukaryotes > Animals > Mammals > Chiroptera)
Projected from a reference pathway through KEGG orthologs, so not all of it need apply to this organism.
Class: Organismal Systems > Development and regeneration

Interactions and regulation (reference wiring, genes placed by orthology):
  NTNG1 binds LRRC4C.
  NTN1 activates DCC and the complex of DCC + UNC5D group (UNC5D, UNC5A, UNC5B, UNC5C).
  DCC activates PLCG1/PLCG2.
  DCC activates PTK2 by phosphorylation.
  DCC binds NCK1.
  NCK1 binds PAK1 group (PAK1, PAK2, PAK3, PAK4, PAK5, PAK6).
  PTK2 activates FYN and SRC.
  SRC activates RAC1/RAC2/RAC3 and CDC42.
  CDC42 activates PAK1 group and ABLIM3/ABLIM2/ABLIM1.
  RAC1/RAC2/RAC3 activates PAK1 group and ABLIM3/ABLIM2/ABLIM1.
  FYN activates RAC1/RAC2/RAC3 and CDC42.
  FYN inhibits RHOA/118664539 [RHOA].
  RHOA/118664539 [RHOA] activates ROCK1/ROCK2.
  PLCG1/PLCG2 indirectly activates Calcium cation.
  Calcium cation activates PPP3CC group (PPP3CC, PPP3CB, PPP3CA, PPP3R2, PPP3R1).
  PPP3CC group activates NFATC2/NFATC3/NFATC4 by dephosphorylation.
  NTNG2 binds LRRC4.
  RGMA activates NEO1.
  NEO1 activates PTK2.
  NEO1 binds ARHGEF12.
  PTK2 indirectly activates RHOA/118664539 [RHOA].
  ROCK1/ROCK2 activates MYL5 group (MYL5, MYL9, 118660682 [MYL9], 118656802 [MYL12], 118663550 [MYL12], 118663551 [MYL12], 118664629 [MYL12]) by phosphorylation.
  PTK2 activates DCC and UNC5D group by phosphorylation.
  UNC5D group binds PTPN11.
  SRC activates DCC and UNC5D group by phosphorylation.
  EFNA5 group (EFNA5, EFNA2, EFNA4, EFNA3, EFNA1) activates RASA1, FYN and EPHA1 group (EPHA1, EPHA2, EPHA3, EPHA4, EPHA5, EPHA6, EPHA7, EPHA8).
  EPHA1 group activates ABL1, RASA1 and NGEF.
  NGEF activates RHOA/118664539 [RHOA].
  NGEF inhibits RAC1/RAC2/RAC3 and CDC42.
  RASA1 inhibits HRAS/KRAS/NRAS.
  HRAS/KRAS/NRAS indirectly activates MAPK3/MAPK1.
  ABL1 activates ENAH.
  EFNB2/EFNB1/EFNB3 activates NCK2 and EPHB1 group (EPHB1, EPHB2, EPHB3, EPHB4, EPHB6).
  EFNB2/EFNB1/EFNB3 binds RGS3.
  RGS3 inhibits GNAI1 group (GNAI1, GNAI2, GNAI3, 118675794 [GNAI]).
  NCK2 activates PTK2.
  EPHB1 group activates ABL1, RASA1 and NGEF.
  CXCL12 activates CXCR4.
  CXCR4 activates GNAI1 group.
  SLIT1 activates ROBO2 and ROBO1.
  ROBO1 activates SRGAP1/SRGAP3/SRGAP2 and the complex of NCK2 + PAK1 group.
  The complex of NCK2 + PAK1 group activates RAC1/RAC2/RAC3.
  SRGAP1/SRGAP3/SRGAP2 inhibits CDC42.
  ROBO2 activates SRGAP1/SRGAP3/SRGAP2 and the complex of NCK2 + PAK1 group.
  SLIT2 activates ROBO2 and ROBO1.
  ROBO3 inhibits ROBO1.
  ABL1 activates ENAH, ROBO2 and ROBO1 by phosphorylation.
  PAK1 group binds NCK2.
  SEMA3D group (SEMA3D, SEMA3A, SEMA3E, SEMA3C, SEMA3G, SEMA3B, SEMA3F) activates NRP1.
  L1CAM activates NRP1.
  FES activates PLXNA3 group (PLXNA3, PLXNA1, PLXNA4, PLXNA2) and DPYSL2 by phosphorylation.
  PLXNA3 group activates RAC1/RAC2/RAC3.
  PLXNA3 group binds RND1 and NRP1.
  PAK1 group activates LIMK1/LIMK2 by phosphorylation.
  LIMK1/LIMK2 inhibits CFL1 group (CFL1, 118651845 [CFL], 118660608 [CFL], 118661786 [CFL]) by phosphorylation.
  RND1 inhibits RHOA/118664539 [RHOA].
  FYN activates PLXNA3 group and CDK5 by phosphorylation.
  CDK5 activates DPYSL2 by phosphorylation.
  RHOD inhibits RND1.
  RHOD binds PLXNA3 group.
  GSK3B activates DPYSL2 by phosphorylation.
  SEMA4C group (SEMA4C, SEMA4D, SEMA4G, SEMA4A, SEMA4B) activates PLXNB3/PLXNB2/PLXNB1.
  PLXNB3/PLXNB2/PLXNB1 inhibits RAC1/RAC2/RAC3 and RRAS.
  PLXNB3/PLXNB2/PLXNB1 binds MET, RND1 and ARHGEF12.
  RRAS activates RHOA/118664539 [RHOA].
  RHOA/118664539 [RHOA] indirectly activates RAF1.
  ARHGEF12 activates RHOA/118664539 [RHOA].
  RND1 activates RHOA/118664539 [RHOA].
  SEMA7A activates PLXNC1 and ITGB1.
  ITGB1 indirectly activates PTK2.
  PTK2 indirectly activates MAPK3/MAPK1.
  SHH activates PTCH1 and BOC.
  PTCH1 activates SMO.
  SMO activates PRKCA.
  SMO indirectly activates Calcium cation.
  Calcium cation activates PRKCA.
  PRKCA activates ILK by phosphorylation.
  BOC activates SMO.
  SMO indirectly activates FYN/SRC by phosphorylation.
  WNT5B/WNT5A activates FZD3 and RYK.
  RYK indirectly activates Calcium cation.
  Calcium cation activates CAMK2D group (CAMK2D, CAMK2A, CAMK2B, CAMK2G).
  FZD3 indirectly activates Calcium cation.
  WNT4 activates FZD3.
  FZD3 indirectly activates PIK3CB group (PIK3CB, PIK3CA, PIK3CD, PIK3R1, PIK3R2, 118675217 [PIK3R1_2_3]).
  PIK3CB group indirectly activates PDPK1.
  PDPK1 indirectly activates the complex of PRKCZ + PARD6G/PARD6B/PARD6A + PARD3.
  The complex of PRKCZ + PARD6G/PARD6B/PARD6A + PARD3 inhibits GSK3B by phosphorylation.
  The complex of BMP7 + GDF7 activates the complex of BMPR1B + BMPR2.
  The complex of BMPR1B + BMPR2 activates LIMK1.
  LIMK1 inhibits CFL1 group by phosphorylation.
  TRPC1 group (TRPC1, TRPC3, TRPC4, TRPC5, TRPC6) activates BMPR2.
  PPP3CC group activates SSH3 group (SSH3, SSH2, SSH1, 118661830 [SSH]).
  SSH3 group activates CFL1 group by dephosphorylation.
  PARD3 binds the complex of PRKCZ + PARD6G/PARD6B/PARD6A.

Genes:
  WNT4 (118676694): protein Wnt-4 [K00408]
  WNT5B (118650248): protein Wnt-5b [K00444]
  WNT5A (118667971): protein Wnt-5a [K00444]
  PIK3CB (118668125): phosphatidylinositol 4,5-bisphosphate 3-kinase catalytic subunit beta isoform isoform X1 [K00922; EC 2.7.1.153]
  PIK3CA (118675045): phosphatidylinositol 4,5-bisphosphate 3-kinase catalytic subunit alpha isoform isoform X1 [K00922; EC 2.7.1.153]
  PIK3CD (118677590): phosphatidylinositol 4,5-bisphosphate 3-kinase catalytic subunit delta isoform isoform X1 [K00922; EC 2.7.1.153]
  PLCG1 (118662889): 1-phosphatidylinositol 4,5-bisphosphate phosphodiesterase gamma-1 isoform X1 [K01116; EC 3.1.4.11]
  CDK5 (118679406): cyclin-dependent-like kinase 5 [K02090; EC 2.7.11.22]
  FZD3 (118658774): frizzled-3 isoform X1 [K02329]
  PIK3R1 (118656203): phosphatidylinositol 3-kinase regulatory subunit alpha isoform X1 [K02649]
  PIK3R2 (118657573): phosphatidylinositol 3-kinase regulatory subunit beta isoform X1 [K02649]
  118675217: phosphatidylinositol 3-kinase regulatory subunit gamma isoform X1 [K02649]
  PRKCA (118671569): protein kinase C alpha type isoform X1 [K02677; EC 2.7.11.13]
  HRAS (118648965): GTPase HRas isoform X1 [K02833]
  GSK3B (118675932): glycogen synthase kinase-3 beta isoform X1 [K03083; EC 2.7.11.26]
  CXCR4 (118661864): C-X-C chemokine receptor type 4 [K04189]
  PARD3 (118676463): partitioning defective 3 homolog isoform X1 [K04237]
  PPP3CC (118658346): serine/threonine-protein phosphatase 2B catalytic subunit gamma isoform isoform X1 [K04348; EC 3.1.3.16]
  PPP3CB (118670147): serine/threonine-protein phosphatase 2B catalytic subunit beta isoform isoform X1 [K04348; EC 3.1.3.16]
  PPP3CA (118671846): serine/threonine-protein phosphatase 2B catalytic subunit alpha isoform isoform X1 [K04348; EC 3.1.3.16]
  RASA1 (118655739): Ras GTPase-activating protein 1 [K04352]
  RAF1 (118668076): RAF proto-oncogene serine/threonine-protein kinase isoform X1 [K04366; EC 2.7.11.1]
  MAPK3 (118656605): mitogen-activated protein kinase 3 [K04371; EC 2.7.11.24]
  MAPK1 (118678650): mitogen-activated protein kinase 1 isoform X1 [K04371; EC 2.7.11.24]
  RAC1 (118657696): ras-related C3 botulinum toxin substrate 1 isoform X1 [K04392]
  CDC42 (118675144): cell division control protein 42 homolog isoform X1 [K04393]
  PAK1 (118664605): serine/threonine-protein kinase PAK 1 [K04409; EC 2.7.11.1]
  PAK2 (118675173): serine/threonine-protein kinase PAK 2 [K04410; EC 2.7.11.1]
  118664539: transforming protein RhoA-like isoform X1 [K04513]
  RHOA (118668483): transforming protein RhoA [K04513]
  ROCK1 (118662528): rho-associated protein kinase 1 isoform X1 [K04514; EC 2.7.11.39]
  CAMK2D (118652970): calcium/calmodulin-dependent protein kinase type II subunit delta isoform X1 [K04515; EC 2.7.11.17]
  CAMK2A (118658714): calcium/calmodulin-dependent protein kinase type II subunit alpha isoform X1 [K04515; EC 2.7.11.17]
  CAMK2B (118665863): calcium/calmodulin-dependent protein kinase type II subunit beta isoform X1 [K04515; EC 2.7.11.17]
  CAMK2G (118670159): calcium/calmodulin-dependent protein kinase type II subunit gamma isoform X1 [K04515; EC 2.7.11.17]
  GNAI1 (118666051): guanine nucleotide-binding protein G(i) subunit alpha-1 isoform X1 [K04630]
  GNAI2 (118668456): guanine nucleotide-binding protein G(i) subunit alpha-2 [K04630]
  GNAI3 (118673502): guanine nucleotide-binding protein G(i) subunit alpha isoform X1 [K04630]
  118675794: guanine nucleotide-binding protein G(i) subunit alpha-like [K04630]
  BMPR2 (118662104): bone morphogenetic protein receptor type-2 isoform X1 [K04671; EC 2.7.11.30]
  TRPC1 (118676003): short transient receptor potential channel 1 isoform X1 [K04964]
  TRPC3 (118658978): short transient receptor potential channel 3 isoform X1 [K04966]
  TRPC4 (118650517): short transient receptor potential channel 4 [K04967]
  TRPC5 (118654619): short transient receptor potential channel 5 [K04968]
  TRPC6 (118664478): transient receptor potential cation channel subfamily C member 6 [K04969]
  MET (118666481): hepatocyte growth factor receptor isoform X1 [K05099; EC 2.7.10.1]
  EPHA1 (118666305): ephrin type-A receptor 1 isoform X1 [K05102; EC 2.7.10.1]
  EPHA2 (118675056): ephrin type-A receptor 2 isoform X1 [K05103; EC 2.7.10.1]
  EPHA3 (118676220): ephrin type-A receptor 3 [K05104; EC 2.7.10.1]
  EPHA4 (118661341): ephrin type-A receptor 4 isoform X1 [K05105; EC 2.7.10.1]
  EPHA5 (118669253): ephrin type-A receptor 5 isoform X1 [K05106; EC 2.7.10.1]
  EPHA6 (118675986): ephrin type-A receptor 6 [K05107; EC 2.7.10.1]
  EPHA7 (118660495): ephrin type-A receptor 7 isoform X1 [K05108; EC 2.7.10.1]
  EPHA8 (118677391): ephrin type-A receptor 8 [K05109; EC 2.7.10.1]
  EPHB1 (118668151): ephrin type-B receptor 1 [K05110; EC 2.7.10.1]
  EPHB2 (118676995): ephrin type-B receptor 2 isoform X1 [K05111; EC 2.7.10.1]
  EPHB3 (118676413): ephrin type-B receptor 3 isoform X1 [K05112; EC 2.7.10.1]
  EPHB4 (118656419): ephrin type-B receptor 4 isoform X1 [K05113; EC 2.7.10.1]
  EPHB6 (118666316): ephrin type-B receptor 6 isoform X1 [K05114; EC 2.7.10.1]
  RYK (118668159): tyrosine-protein kinase RYK isoform X1 [K05128; EC 2.7.10.1]
  EFNA5 (118656123): ephrin-A5 isoform X1 [K05462]
  EFNA2 (118657994): ephrin-A2 isoform X1 [K05462]
  EFNA4 (118672982): ephrin-A4 isoform X1 [K05462]
  EFNA3 (118673021): ephrin-A3 isoform X1 [K05462]
  EFNA1 (118673025): ephrin-A1 isoform X1 [K05462]
  EFNB2 (118650065): ephrin-B2 isoform X1 [K05463]
  EFNB1 (118653851): ephrin-B1 isoform X1 [K05463]
  EFNB3 (118672275): ephrin-B3 [K05463]
  FYN (118660684): tyrosine-protein kinase Fyn isoform X1 [K05703; EC 2.7.10.2]
  SRC (118662917): proto-oncogene tyrosine-protein kinase Src isoform X1 [K05704; EC 2.7.10.2]
  ITGB1 (118676628): integrin beta-1 isoform X1 [K05719]
  PTK2 (118670566): focal adhesion kinase 1 isoform X1 [K05725; EC 2.7.10.2]
  PAK3 (118654601): serine/threonine-protein kinase PAK 3 [K05733; EC 2.7.11.1]
  PAK4 (118674197): serine/threonine-protein kinase PAK 4 isoform X1 [K05734; EC 2.7.11.1]
  PAK6 (118649756): serine/threonine-protein kinase PAK 6 [K05735; EC 2.7.11.1]
  PAK5 (118663735): serine/threonine-protein kinase PAK 5 [K05736; EC 2.7.11.1]
  LIMK1 (118656671): LIM domain kinase 1 isoform X1 [K05743; EC 2.7.11.1]
  LIMK2 (118678110): LIM domain kinase 2 isoform X1 [K05744; EC 2.7.11.1]
  ENAH (118678739): protein enabled homolog isoform X1 [K05746]
  118651845: cofilin-1-like [K05765]
  118660608: cofilin-1-like [K05765]
  118661786: cofilin-1-like [K05765]
  CFL1 (118665287): cofilin-1 [K05765]
  118661830: protein phosphatase Slingshot homolog 2 [K05766; EC 3.1.3.16, 3.1.3.48]
  SSH3 (118665228): protein phosphatase Slingshot homolog 3 isoform X1 [K05766; EC 3.1.3.16, 3.1.3.48]
  SSH2 (118671862): protein phosphatase Slingshot homolog 2 isoform X1 [K05766; EC 3.1.3.16, 3.1.3.48]
  SSH1 (118678549): protein phosphatase Slingshot homolog 1 isoform X1 [K05766; EC 3.1.3.16, 3.1.3.48]
  PLCG2 (118674206): 1-phosphatidylinositol 4,5-bisphosphate phosphodiesterase gamma-2 isoform X1 [K05859; EC 3.1.4.11]
  PARD6G (118662903): partitioning defective 6 homolog gamma [K06093]
  PARD6B (118663118): partitioning defective 6 homolog beta isoform X1 [K06093]
  PARD6A (118674364): partitioning defective 6 homolog alpha [K06093]
  PTCH1 (118667639): protein patched homolog 1 isoform X1 [K06225]
  SMO (118666422): smoothened homolog isoform X1 [K06226]
  PPP3R2 (118667234): calcineurin subunit B type 2 [K06268]
  PPP3R1 (118668920): calcineurin subunit B type 1 isoform X1 [K06268]
  ILK (118664767): integrin-linked protein kinase [K06272; EC 2.7.11.1]
  PDPK1 (118656443): 3-phosphoinositide-dependent protein kinase 1 isoform X1 [K06276; EC 2.7.11.1]
  SEMA4C (118652478): semaphorin-4C isoform X1 [K06521]
  SEMA4D (118652512): semaphorin-4D isoform X1 [K06521]
  SEMA4G (118669838): semaphorin-4G [K06521]
  SEMA4A (118673062): semaphorin-4A isoform X1 [K06521]
  SEMA4B (118679181): semaphorin-4B [K06521]
  SEMA7A (118675851): semaphorin-7A isoform X1 [K06529]
  L1CAM (118654221): neural cell adhesion molecule L1 isoform X1 [K06550]
  PLXNC1 (118651902): plexin-C1 isoform X1 [K06572]
  ABL1 (118666952): tyrosine-protein kinase ABL1 isoform X1 [K06619; EC 2.7.10.2]
  NRP1 (118676596): neuropilin-1 isoform X1 [K06724]
  ROBO1 (118676025): roundabout, axon guidance receptor 1 [K06753]
  ROBO2 (118676089): roundabout homolog 2 isoform X1 [K06754]
  ROBO3 (118678639): roundabout, axon guidance receptor 3 [K06755]
  DCC (118663207): netrin receptor DCC [K06765]
  NEO1 (118675513): neogenin [K06766]
  PLXNA3 (118654321): plexin A [K06820]
  PLXNA1 (118662564): plexin A [K06820]
  PLXNA4 (118666394): plexin A [K06820]
  PLXNA2 (118672688): plexin A [K06820]
  PLXNB3 (118654112): plexin B [K06821]
  PLXNB2 (118657383): plexin B [K06821]
  PLXNB1 (118668517): plexin B [K06821]
  SLIT1 (118669909): slit 1 [K06838]
  SLIT2 (118667178): slit 2 [K06839]
  SEMA3D (118666268): semaphorin 3 [K06840]
  SEMA3A (118666269): semaphorin 3 [K06840]
  SEMA3E (118666270): semaphorin 3 [K06840]
  SEMA3C (118666275): semaphorin 3 [K06840]
  SEMA3G (118668007): semaphorin 3 [K06840]
  SEMA3B (118668450): semaphorin 3 [K06840]
  SEMA3F (118668460): semaphorin 3 [K06840]
  SEMA5A (118656400): semaphorin 5 [K06841]
  SEMA5B (118677071): semaphorin 5 [K06841]
  SEMA6D (118651389): semaphorin 6 [K06842]
  SEMA6A (118656182): semaphorin 6 [K06842]
  SEMA6B (118658438): semaphorin 6 [K06842]
  SEMA6C (118673537): semaphorin 6 [K06842]
  NTN1 (118672134): netrin 1 [K06843]
  NTN3 (118656420): netrin 3 [K06844]
  NTN4 (118651093): netrin 4 [K06845]
  SLIT3 (118658394): slit homolog 3 protein [K06850]
  PTPN11 (118678341): tyrosine-protein phosphatase non-receptor type 11 isoform X1 [K07293; EC 3.1.3.48]
  NCK1 (118668139): NCK adaptor protein 1 [K07365]
  ABLIM3 (118657880): actin-binding LIM protein [K07520]
  ABLIM2 (118666128): actin-binding LIM protein [K07520]
  ABLIM1 (118669720): actin-binding LIM protein [K07520]
  UNC5D (118651670): netrin receptor unc-5 [K07521]
  UNC5A (118658713): netrin receptor unc-5 [K07521]
  UNC5B (118670113): netrin receptor unc-5 [K07521]
  UNC5C (118671618): netrin receptor unc-5 [K07521]
  NTNG1 (118673456): netrin-G1 [K07522]
  LRRC4C (118665122): netrin-G1 ligand [K07523]
  RGS3 (118667085): regulator of G-protein signalling 3 [K07524]
  NGEF (118661567): ephexin-1 isoform X1 [K07525]
  SRGAP1 (118650781): SLIT-ROBO Rho GTPase-activating protein 1 isoform X1 [K07526]
  SRGAP3 (118668025): SLIT-ROBO Rho GTPase-activating protein 3 isoform X1 [K07526]
  SRGAP2 (118672888): SLIT-ROBO Rho GTPase-activating protein 2 isoform X1 [K07526]
  FES (118679246): tyrosine-protein kinase Fes\/Fps isoform X1 [K07527; EC 2.7.10.2]
  DPYSL2 (118658364): dihydropyrimidinase-related protein 2 [K07528]
  RHOD (118665235): Ras homolog gene family, member D [K07530]
  RND1 (118651733): Rho family GTPase 1 [K07531]
  ARHGEF12 (118657355): rho guanine nucleotide exchange factor 12 isoform X1 [K07532]
  KRAS (118649554): GTPase KRas isoform X1 [K07827]
  NRAS (118672986): GTPase NRas [K07828]
  RRAS (118655421): ras-related protein R-Ras isoform X1 [K07829]
  RAC2 (118651367): ras-related C3 botulinum toxin substrate 2 [K07860]
  RAC3 (118671203): ras-related C3 botulinum toxin substrate 3 isoform X1 [K07861]
  CXCL12 (118679334): stromal cell-derived factor 1 isoform X1 [K10031]
  SHH (118679449): sonic hedgehog protein [K11988]
  MYL5 (118665131): myosin light chain 5 [K12753]
  118660682: myosin regulatory light polypeptide 9-like [K12755]
  MYL9 (118663386): myosin regulatory light polypeptide 9 [K12755]
  118656802: myosin regulatory light polypeptide 9-like [K12757]
  118663550: myosin regulatory light polypeptide 9 isoform X1 [K12757]
  118663551: myosin regulatory light chain 12B isoform X1 [K12757]
  118664629: myosin regulatory light chain 12B-like isoform X1 [K12757]
  BMPR1B (118671609): bone morphogenetic protein receptor type-1B [K13578; EC 2.7.11.30]
  LRRC4 (118666440): netrin-G2 ligand [K16351]
  NTNG2 (118666936): netrin-G2 [K16359]
  BMP7 (118663341): bone morphogenetic protein 7 [K16621]
  NFATC2 (118663102): nuclear factor of activated T-cells, cytoplasmic 2 isoform X1 [K17332]
  NFATC3 (118674263): nuclear factor of activated T-cells, cytoplasmic 3 isoform X1 [K17333]
  NFATC4 (118678581): nuclear factor of activated T-cells, cytoplasmic 4 [K17334]
  ROCK2 (118669273): rho-associated protein kinase 2 isoform X1 [K17388; EC 2.7.11.39]
  PRKCZ (118655597): protein kinase C zeta type isoform X1 [K18952; EC 2.7.11.13]
  NCK2 (118679061): NCK adaptor protein 2 [K19862]
  GDF7 (118668963): growth differentiation factor 7 [K20013]
  BOC (118676625): brother of CDO [K20020]
  RGMA (118679232): repulsive guidance molecule A [K23096]
